One subsystem of 2754044.3 (emmamglass/ProbioticsAndWomensHealth), a genome-scale metabolic model of Centipeda timonae: 21 reactions and 17 genes.
The model file names no subsystems; reactions are grouped by the subsystem or pathway that their identifiers have in BiGG, VMH, KEGG or MetaCyc, so a group may be only a fragment of its pathway.
Gene identifiers with a prefix, such as selt:BCS37_10160, appear to be sequence matches in KEGG and can belong to other species.

1. CTP:D-Tagatose 6-phosphate 1-phosphotransferase, EC 2.7.1.11
   D-Tagatose 6-phosphate + CTP <-> CDP + D-Tagatose 1,6-biphosphate + H+  (cytosol)
   Genes: selt:BCS37_10160 or selt:BCS37_11065

2. ITP:D-Tagatose 6-phosphate 1-phosphotransferase, EC 2.7.1.11
   ITP + D-Tagatose 6-phosphate <-> IDP + H+ + D-Tagatose 1,6-biphosphate  (cytosol)
   Genes: selt:BCS37_10160 or selt:BCS37_11065

3. UTP:D-Tagatose 6-phosphate 1-phosphotransferase, EC 2.7.1.11
   UTP + D-Tagatose 6-phosphate <-> UDP + H+ + D-Tagatose 1,6-biphosphate  (cytosol)
   Genes: selt:BCS37_10160 or selt:BCS37_11065

4. ATP:D-tagatose-6-phosphate 1-phosphotransferase, EC 2.7.1.11, 2.7.1.144, 2.7.1.56
   ATP + D-Tagatose 6-phosphate <-> ADP + H+ + D-Tagatose 1,6-biphosphate  (cytosol)
   Genes: selt:BCS37_10160 or selt:BCS37_03665 or selt:BCS37_11065

5. D-Tagatose 1,6-Bisphosphate D-Glyceraldehyde-3-Phosphate-Lyase (Glycerone-Phosphate-Forming), EC 4.1.2.40
   D-Tagatose 1,6-biphosphate <-> Glycerone-phosphate + Glyceraldehyde3-phosphate  (cytosol)
   Genes: aun:AWM73_07970

6. 4-epimerase, EC 5.1.3.2
   UDP-glucose <-> UDP-galactose  (cytosol)
   Genes: mali:EYF70_30330 or selt:BCS37_02715

7. UDPglucose:alpha-D-galactose-1-phosphate uridylyltransferase, EC 2.7.7.12
   D-Galactose 1-phosphate + UDP-glucose <-> UDP-galactose + Glucose-1-phosphate  (cytosol)
   Genes: selt:BCS37_02720 or cac:CA_C2844

8. Galactosylglycerol Galactohydrolase, EC 3.2.1.22
   Galactosylglycerol + H2O <-> Glycerol + Galactose  (cytosol)
   Genes: selt:BCS37_02730

9. Manninotriose Galactohydrolase, EC 3.2.1.22
   Manninotriose + H2O <-> Galactose + Melibiose  (cytosol)
   Genes: selt:BCS37_02730

10. Melibiitol Galactohydrolase, EC 3.2.1.22
   Melibiitol + H2O <-> Galactose + Sorbitol  (cytosol)
   Genes: selt:BCS37_02730

11. Epimelibiose Galactohydrolase, EC 3.2.1.22
   Epimelibiose + H2O <-> D-Mannose + Galactose  (cytosol)
   Genes: selt:BCS37_02730

12. 3-O-Alpha-D-Galactosyl-1D-Myo-Inositol Galactohydrolase, EC 3.2.1.22
   Galactinol + H2O <-> L-Inositol + Galactose  (cytosol)
   Genes: selt:BCS37_02730

13. ATP:D-galactose 1-phosphotransferase, EC 2.7.1.6
   ATP + Galactose <-> ADP + H+ + D-Galactose 1-phosphate  (cytosol)
   Genes: selt:BCS37_02710

14. Melibiose Galactohydrolase, EC 3.2.1.22
   Melibiose + H2O <-> alpha-D-Galactose + ALPHA-D-GLUCOSE  (cytosol)
   Genes: selt:BCS37_02730

15. R06070, EC 3.2.1.-, 3.2.1.22
   Melitose + H2O <-> Sucrose + alpha-D-Galactose  (cytosol)
   Genes: selt:BCS37_02730

16. Sucrose Alpha-Glucohydrolase, EC 3.2.1.10, 3.2.1.20, 3.2.1.26
   H2O + Sucrose <-> D-Fructose + ALPHA-D-GLUCOSE  (cytosol)
   Genes: selt:BCS37_09435 or dor:Desor_2280 or selt:BCS37_03635

17. Stachyose Fructohydrolase, EC 3.2.1.26
   H2O + Stachyose <-> D-Fructose + Manninotriose  (cytosol)
   Genes: selt:BCS37_03635

18. Raffinose Fructohydrolase, EC 3.2.1.26
   H2O + Melitose <-> D-Fructose + Melibiose  (cytosol)
   Genes: selt:BCS37_03635

19. Lactose galactohydrolase, EC 3.2.1.108
   beta-Lactose + H2O <-> beta D-Galactose + ALPHA-D-GLUCOSE  (cytosol)
   Genes: sele:ADJ74_06730

20. R03634, EC 3.2.1.22
   Stachyose + H2O <-> Melitose + alpha-D-Galactose  (cytosol)
   Genes: selt:BCS37_02730

21. Protein-N(pai)-phosphohistidine:sugar N(pai)-phosphotransferase, EC 2.7.1.69
   Dulcose + Protein N-pros-phosphohistidine <-> Galactitol 1-phosphate + Protein histidine  (cytosol)
   Genes: selo:AXE86_02720 or selo:AXE86_02710 or selo:AXE86_02715

Genes: selt:BCS37_10160, selt:BCS37_11065, selt:BCS37_03665, selt:BCS37_02720, cac:CA_C2844, mali:EYF70_30330, selt:BCS37_02715, selt:BCS37_02730, selo:AXE86_02720, selo:AXE86_02710, selo:AXE86_02715, aun:AWM73_07970, selt:BCS37_09435, dor:Desor_2280, selt:BCS37_03635, selt:BCS37_02710, sele:ADJ74_06730

Subsystem: Galactose metabolism